Organism: Lautropia mirabilis ATCC 51599. Proteins placed by automatic annotation (unreviewed entries).

Member: glycerol-3-phosphate dehydrogenase [NAD(P)(+)] (EC 1.1.1.94); glycerol-3-phosphate dehydrogenase (NAD(+)) (EC 1.1.1.8). Genes: gpsA (HMPREF0551_2391, E7S0C7)
  sn-glycerol 3-phosphate + NAD(+) = dihydroxyacetone phosphate + NADH + H(+) [RHEA:11092]
  sn-glycerol 3-phosphate + NADP(+) = dihydroxyacetone phosphate + NADPH + H(+) [RHEA:11096]

Pathway: glycerophospholipid metabolism (membrane lipid metabolism) in Lautropia mirabilis ATCC 51599.
